# RNA processing > RNA 3'-end processing > mRNA polyadenylation > Cleavage and Polyadenylation Specificity Factor (CPSF) complex > component Symplekin/Pta1

Organism: Spirodela polyrhiza
Source: MapMan bin assignment (PLAZA 5.0)

Genes assigned to this bin (2):
- Spipo29G0018100
- Spipo3G0093500

Identifier: 16.3.1.2.9
Parent bin: RNA processing > RNA 3'-end processing > mRNA polyadenylation > Cleavage and Polyadenylation Specificity Factor (CPSF) complex
